# Coenzyme metabolism > iron-sulfur cluster assembly machinery > cytosolic CIA system > transfer phase > carrier protein (CIA2/AE7)

Organism: Chenopodium quinoa
Source: MapMan bin assignment (PLAZA 5.0)

Genes assigned to this bin (6):
AUR62007564, AUR62036043, AUR62018625, AUR62007363, AUR62035653, AUR62004049

Identifier: 7.11.3.2.2
Parent bin: Coenzyme metabolism > iron-sulfur cluster assembly machinery > cytosolic CIA system > transfer phase
